MapMan bin: Protein homeostasis > autophagy > phagophore expansion > membrane shuttling > ATG9-2-18 membrane-recruiting complex > component ATG9
Species: Actinidia chinensis
Database: MapMan bin assignment (PLAZA 5.0)
Identifier: 19.3.3.5.1.1
Parent bin: Protein homeostasis > autophagy > phagophore expansion > membrane shuttling > ATG9-2-18 membrane-recruiting complex

Genes assigned to this bin (1):
- Actinidia12891
